Organism: Utricularia gibba
Source: MapMan bin assignment (PLAZA 5.0)

Genes assigned to this bin (3):
- unitig_22.g6561
- unitig_22.g6928
- unitig_8.g3252

MapMan bin: External stimuli response > gravity > sensing and signalling > signalling protein factor (ARG1)
Identifier: 26.3.1.7
Parent bin: External stimuli response > gravity > sensing and signalling
